Fatty acid metabolism in Oryzias melastigma

Class: Lipid metabolism. Proteins placed by automatic annotation (unreviewed entries).

Member: palmitoyl-CoA hydrolase (EC 3.1.2.2). Genes: ENSOMEG00000005428.1 (A0A3B3BGY9), ENSOMEG00000003282.1 (A0A3B3CZL7)
  hexadecanoyl-CoA + H2O = hexadecanoate + CoA + H(+) [RHEA:16645]
  tetradecanoyl-CoA + H2O = tetradecanoate + CoA + H(+) [RHEA:40119]
  dodecanoyl-CoA + H2O = dodecanoate + CoA + H(+) [RHEA:30135]
  butanoyl-CoA + H2O = butanoate + CoA + H(+) [RHEA:40111]
Other members. Genes: ENSOMEG00000002679.1 (A0A3B3CYK4), ENSOMEG00000014726.1 (A0A3B3DK80)
